Threonine biosynthesis in Pseudothauera hydrothermalis GD-2

Genome GCF_003345255.1 (Betaproteobacteria); 2 of 3 orthologous groups present.

- SrkA, Homoserine kinase (COG2334; EC 2.7.1.39): DIE29_RS01810 (WP_114649031.1, 316 aa)
- ThrC, Threonine synthase (COG0498; EC 4.2.3.1): DIE29_RS09350 (WP_114650300.1, 480 aa)
Not found in this genome: ThrB (COG0083)
